Urate degradation in Chelydra serpentina

Class: Purine metabolism. Proteins placed by automatic annotation (unreviewed entries).

Sub-pathway: (S)-allantoin from urate
Step 1 of 3: factor independent urate hydroxylase (EC 1.7.3.3). Genes: ENSCSRG00000013390.1 (A0A8C3SQ73), ENSCSRG00000013845.1 (A0A8C3SRP6)
  urate + O2 + H2O = 5-hydroxyisourate + H2O2 [RHEA:21368]
